Fatty acid beta-oxidation in Nothoprocta ornata

Class: Lipid metabolism. Proteins placed by automatic annotation (unreviewed entries).

Member: carnitine O-palmitoyltransferase (EC 2.3.1.21). Genes: Cpt1a (NOTORN_R00564, A0A7K7AN84)
  (R)-carnitine + hexadecanoyl-CoA = O-hexadecanoyl-(R)-carnitine + CoA [RHEA:12661]
Member: carnitine O-palmitoyltransferase (EC 2.3.1.21); carnitine O-octanoyltransferase (EC 2.3.1.137). Genes: Cpt2_1 (NOTORN_R00996, A0A7K7B255)
  (R)-carnitine + hexadecanoyl-CoA = O-hexadecanoyl-(R)-carnitine + CoA [RHEA:12661]
  octanoyl-CoA + (R)-carnitine = O-octanoyl-(R)-carnitine + CoA [RHEA:17177]
  4,8-dimethylnonanoyl-CoA + (R)-carnitine = O-4,8-dimethylnonanoyl-(R)-carnitine + CoA [RHEA:44860]
  tetradecanoyl-CoA + (R)-carnitine = O-tetradecanoyl-(R)-carnitine + CoA [RHEA:44832]
  (9Z)-tetradecenoyl-CoA + (R)-carnitine = O-(9Z)-tetradecenoyl-(R)-carnitine + CoA [RHEA:44848]
  eicosanoyl-CoA + (R)-carnitine = O-eicosanoyl-(R)-carnitine + CoA [RHEA:44844]
  dodecanoyl-CoA + (R)-carnitine = O-dodecanoyl-R-carnitine + CoA [RHEA:40279]
  (R)-carnitine + (9Z)-octadecenoyl-CoA = O-(9Z)-octadecenoyl-(R)-carnitine + CoA [RHEA:44856]
  decanoyl-CoA + (R)-carnitine = O-decanoyl-(R)-carnitine + CoA [RHEA:44828]
  (R)-carnitine + octadecanoyl-CoA = O-octadecanoyl-(R)-carnitine + CoA [RHEA:44840]
  (5Z)-tetradecenoyl-CoA + (R)-carnitine = O-(5Z)-tetradecenoyl-(R)-carnitine + CoA [RHEA:44852]
Member: enoyl-CoA hydratase (EC 4.2.1.17); long-chain-3-hydroxyacyl-CoA dehydrogenase (EC 1.1.1.211). Genes: Hadha (NOTORN_R13940, A0A7K7BD45)
  a (3S)-3-hydroxyacyl-CoA = a (2E)-enoyl-CoA + H2O [RHEA:16105]
  a 4-saturated-(3S)-3-hydroxyacyl-CoA = a (3E)-enoyl-CoA + H2O [RHEA:20724]
  (3S)-hydroxyhexadecanoyl-CoA + NAD(+) = 3-oxohexadecanoyl-CoA + NADH + H(+) [RHEA:31159]
  (3S)-hydroxydecanoyl-CoA + NAD(+) = 3-oxodecanoyl-CoA + NADH + H(+) [RHEA:31187]
  (3S)-hydroxyoctanoyl-CoA + NAD(+) = 3-oxooctanoyl-CoA + NADH + H(+) [RHEA:31195]
  (3S)-hydroxyhexadecanoyl-CoA = (2E)-hexadecenoyl-CoA + H2O [RHEA:31163]
  (3S)-hydroxytetradecanoyl-CoA + NAD(+) = 3-oxotetradecanoyl-CoA + NADH + H(+) [RHEA:31167]
  (3S)-3-hydroxydodecanoyl-CoA + NAD(+) = 3-oxododecanoyl-CoA + NADH + H(+) [RHEA:31179]
  (3S)-3-hydroxydodecanoyl-CoA = (2E)-dodecenoyl-CoA + H2O [RHEA:31075]
  (3S)-hydroxyoctanoyl-CoA = (2E)-octenoyl-CoA + H2O [RHEA:31199]
  1'-[1,2-di-(9Z,12Z-octadecadienoyl)-sn-glycero-3-phospho]-3'-[1-(9Z,12Z-octadecadienoyl)-sn-glycero-3-phospho]-glycerol + (9Z)-octadecenoyl-CoA = 1'-[1,2-di-(9Z,12Z-octadecadienoyl)-sn-glycero-3-phospho]-3'-[1-(9Z,12Z-octadecadienoyl)-2-(9Z-octadecenoyl)-sn-glycero-3-phospho]-glycerol + CoA [RHEA:43676]
  a long-chain (3S)-3-hydroxy fatty acyl-CoA + NAD(+) = a long-chain 3-oxo-fatty acyl-CoA + NADH + H(+) [RHEA:52656]
  1'-[1,2-di-(9Z,12Z-octadecadienoyl)-sn-glycero-3-phospho]-3'-[1-(9Z,12Z-octadecadienoyl)-sn-glycero-3-phospho]-glycerol + hexadecanoyl-CoA = 1'-[1,2-di-(9Z,12Z-octadecadienoyl)-sn-glycero-3-phospho]-3'-[1-(9Z,12Z-octadecadienoyl)-2-hexadecanoyl-sn-glycero-3-phospho]-glycerol + CoA [RHEA:43680]
  1'-[1,2-di-(9Z,12Z-octadecadienoyl)-sn-glycero-3-phospho]-3'-[1-(9Z,12Z-octadecadienoyl)-sn-glycero-3-phospho]-glycerol + (9Z,12Z)-octadecadienoyl-CoA = 1',3'-bis-[1,2-di-(9Z,12Z-octadecadienoyl)-sn-glycero-3-phospho]-glycerol + CoA [RHEA:43672]
Member: carnitine O-octanoyltransferase (EC 2.3.1.137). Genes: Crot (NOTORN_R13524, A0A7K7AM91)
  octanoyl-CoA + (R)-carnitine = O-octanoyl-(R)-carnitine + CoA [RHEA:17177]
  4,8-dimethylnonanoyl-CoA + (R)-carnitine = O-4,8-dimethylnonanoyl-(R)-carnitine + CoA [RHEA:44860]
